Organism: Prasinoderma coloniale
Source: MapMan bin assignment (PLAZA 5.0)

Genes assigned to this bin (1):
- PRCOL_00005870

MapMan bin: Multi-process regulation > circadian clock system > evening element regulation > Evening Complex (EC) > component ELF4
Identifier: 27.1.6.3.3
Parent bin: Multi-process regulation > circadian clock system > evening element regulation > Evening Complex (EC)
